EMBL GEMs Gemmobacter megaterium DSM 26375: genome-scale metabolic model of Gemmobacter megaterium DSM 26375
Built automatically with CarveMe from the RefSeq genome (Machado et al. 2018, PMID 30192979).

The model has 1579 reactions, 1160 metabolites and 827 genes. Metabolites by compartment: cytosol 828, periplasm 194, extracellular space 138.
The model file names no subsystems; reactions are grouped by the subsystem or pathway that their identifiers have in BiGG, VMH, KEGG or MetaCyc, so a group may be only a fragment of its pathway.

Subsystems (reactions, genes):
- Exchange and demand reactions: 136, 0
- Cofactor and Prosthetic Group Biosynthesis: 126, 96
- Glycerophospholipid metabolism: 118, 16
- Transport, Inner Membrane: 113, 86
- Cell Envelope Biosynthesis: 108, 49
- Nucleotide Salvage Pathway: 90, 52
- Alternate Carbon Metabolism: 76, 74
- Transport, Outer Membrane Porin: 74, 4
- Membrane Lipid Metabolism: 57, 40
- Transport: 52, 48
- Inorganic Ion Transport and Metabolism: 43, 30
- Arginine and proline metabolism: 30, 34
- Murein Recycling: 26, 22
- Reactions with no subsystem: 24, 16
- Purine and Pyrimidine Biosynthesis: 20, 22
- Tyrosine, Tryptophan, and Phenylalanine Metabolism: 20, 27
- Valine, leucine, and isoleucine metabolism: 19, 17
- Transport, Outer Membrane: 18, 5
- Lysine metabolism: 17, 10
- Transport, extracellular: 17, 13
- Methionine Metabolism: 17, 12
- Glycolysis / Gluconeogenesis: 17, 16
- Oxidative Phosphorylation: 15, 22
- Lipopolysaccharide Biosynthesis / Recycling: 15, 13
- PHAs Metabolism: 14, 1
- Threonine and Lysine Metabolism: 13, 20
- Amino Acid Metabolism: 12, 10
- Histidine metabolism: 12, 12
- Folate Metabolism: 12, 11
- Cysteine Metabolism: 11, 19
- Murein Biosynthesis: 11, 10
- Citric Acid Cycle: 10, 10
- Pentose phosphate pathway: 10, 8
- Aromatic Compounds Degradation, B Ketoadipate pathway: 9, 11
- Pyruvate metabolism: 9, 8
- 4 hydroxyphenylacetate catabolism: 8, 10
- Glycine and Serine Metabolism: 8, 9
- Amino acids and related molecules: 8, 9
- Aromatic Compound degradation: 7, 4
- Tyrosine metabolism: 6, 7
- Nucleotides and nucleic acids: 6, 5
- Vitamins and Cofactor Biosynthesis: 6, 4
- Carbohydrates and related molecules: 6, 5
- Valine, leucine and isoleucine degradation: 6, 8
- Lipids: 5, 4
- Sulfur metabolism: 5, 4
- Nitrogen metabolism: 5, 5
- Polyprenyl Metabolism: 5, 2
- Fatty acid activation: 5, 5
- Anaplerotic Reactions: 5, 7
- NAD Metabolism: 5, 5
- Alanine and Aspartate Metabolism: 4, 9
- Methylglyoxal Metabolism: 4, 5
- Central Metabolism: 4, 4
- Glutamate metabolism: 4, 6
- Glyoxylate and dicarboxylate metabolism: 4, 9
- Glycolysis: 3, 1
- Fatty Acid Degradation: 3, 6
- Lysine biosynthesis: 3, 2
- TCA cycle: 3, 4
- Other Amino Acid Metabolism: 3, 4
- Energy Metabolism: 3, 1
- Pyrimidine catabolism: 3, 2
- Glycine, serine, alanine, and threonine metabolism: 3, 3
- Aromatic Acid Breakdown: 2, 3
- Propanoate metabolism: 2, 5
- Nucleotide Metabolism: 2, 3
- Nucleotides: 2, 2
- Glycerolipid metabolism: 2, 5
- Tryptophan metabolism: 2, 7
- Glycine, serine and threonine metabolism: 2, 2
- Alternate Carbon and Nitrogen source, Amines and Polyamines Metabolism: 2, 2
- Aromatic Compounds Degradation, Toluene Pathway: 2, 2
- Glycerolipid Synthesis: 2, 1
- Riboflavin metabolism: 2, 4
- Galactose metabolism: 2, 0
- Glyoxylate Metabolism: 2, 3
- Putative Transporters: 2, 0
- Biomass and maintenance functions: 2, 2
- Fatty Acid Metabolism: 2, 0
- Respiration: 2, 2
- Benzoate degradation: 1, 3
- Urea cycle and metabolism of amino groups: 1, 1
- Purine metabolism (De novo): 1, 2
- IMP Biosynthesis: 1, 2
- Stickland Reaction: 1, 1
- Redox Metabolism: 1, 2
- beta-Alanine metabolism: 1, 0
- Secondary transporters: 1, 0
- Fructose and mannose metabolism: 1, 0
- Methane metabolism: 1, 4
- One carbon pool by folate: 1, 0
- Membrane Metabolism: 1, 0
- Calvin cycle/Pentose phosphate pathway: 1, 1
- Purine metabolism: 1, 1
- Butanoate metabolism: 1, 1
- Terpenoid backbone biosynthesis: 1, 1
- Channel-type facilitator: 1, 5
- Photosynthesis: 1, 1
- Inositol phosphate metabolism: 1, 0
- 1 2 Propanediol Catabolism: 1, 1
- Inositol Metabolism: 1, 1
- Other: 1, 0
- Glutathione metabolism: 1, 2
- Folate biosynthesis: 1, 0
- Alanine, aspartate and glutamate metabolism: 1, 1
- Oxidoreduction of electron transfer metabolites: 1, 1
- SUCC transport: 1, 1
- FUM transport: 1, 0
- Cofactor and Prosthetic Group Metabolism: 1, 3
- ATP-driven transport: 1, 5
- Pyrimidine metabolism: 1, 1
- Thiamine metabolism: 1, 0
- UREA CYCLE: 1, 7
- Transport, ABC system: 1, 5

Biomass reaction Biomass reaction: 0.000215957 10-Formyltetrahydrofolate + 0.497466 L-Alanine + 0.000215957 S-Adenosyl-L-methionine + 0.286451 L-Arginine + 0.233442 L-Asparagine + 0.233442 L-Aspartate + 52.4155 ATP + 0.00504062 Calcium + 0.00504062 Chloride + 0.000557809 Coenzyme A + 9.68419e-05 Co2+ + 0.129292 CTP + 0.000686609 Cu2+ + 0.0886878 L-Cysteine + 0.0253397 DATP + 0.0261638 DCTP + 0.0261638 DGTP + 0.0253397 DTTP + 0.000215957 Flavin adenine dinucleotide oxidized + 0.00650293 Fe2+ + 0.00756142 Fe3+ + 0.254849 L-Glutamine + 0.254849 L-Glutamate + 0.59329 Glycine + 0.208303 GTP + 47.0666 H2O + 0.0917461 L-Histidine + 0.281354 L-Isoleucine + 0.189029 Potassium + 0.436303 L-Leucine + 0.332324 L-Lysine + 0.148832 L-Methionine + 0.00840103 Magnesium + 0.000215957 5,10-Methylenetetrahydrofolate + 0.000669178 Mn2+ + 9.68419e-05 Menaquinol 8 + 0.00177318 Nicotinamide adenine dinucleotide + 0.000432883 Nicotinamide adenine dinucleotide phosphate + 0.179414 L-Phenylalanine + 0.214074 L-Proline + 0.000215957 Pyridoxal 5'-phosphate + 0.000215957 Riboflavin + 0.208977 L-Serine + 0.004201 Sulfate + 0.000215957 5,6,7,8-Tetrahydrofolate + 0.000215957 Thiamine diphosphate + 0.245675 L-Threonine + 0.0550478 L-Tryptophan + 0.133541 L-Tyrosine + 0.0968419 Undecaprenyl-diphospho-N-acetylmuramoyl-(N-acetylglucosamine)-L-ala-D-glu-meso-2,6-diaminopimeloyl-D-ala-D-ala + 0.139553 UTP + 0.409798 L-Valine + 0.000330231 Zinc => 52.2462 ADP + 52.2462 H+ + 52.242 Phosphate + 0.749462 Diphosphate